# Nucleotide metabolism > purines > catabolism > allantoate amidohydrolase (AAH)

Organism: Secale cereale
Source: MapMan bin assignment (PLAZA 5.0)

Genes assigned to this bin (1):
- GWHGASIY041479

Identifier: 6.1.5.8
Parent bin: Nucleotide metabolism > purines > catabolism
